Peptidoglycan biosynthesis in Epilithonimonas xixisoli

Class: Cell wall biogenesis. Proteins placed by automatic annotation (unreviewed entries).

Member: D-alanine--D-alanine ligase (EC 6.3.2.4). Genes: ddl (B0I22_0448, A0A4R8I8G5)
  2 D-alanine + ATP = D-alanyl-D-alanine + ADP + phosphate + H(+) [RHEA:11224]
Member: UDP-N-acetylmuramate dehydrogenase (EC 1.3.1.98). Genes: murB (B0I22_3038, A0A4R8IDV7)
  UDP-N-acetyl-alpha-D-muramate + NADP(+) = UDP-N-acetyl-3-O-(1-carboxyvinyl)-alpha-D-glucosamine + NADPH + H(+) [RHEA:12248]
Member: glutamate racemase (EC 5.1.1.3). Genes: murI (B0I22_0361, A0A4R8I9R3)
  L-glutamate = D-glutamate [RHEA:12813]
Member: UDP-N-acetylmuramoyl-L-alanine--D-glutamate ligase (EC 6.3.2.9). Genes: murD (B0I22_2055, A0A4V3H2J7)
  UDP-N-acetyl-alpha-D-muramoyl-L-alanine + D-glutamate + ATP = UDP-N-acetyl-alpha-D-muramoyl-L-alanyl-D-glutamate + ADP + phosphate + H(+) [RHEA:16429]
Member: UDP-N-acetylglucosamine 1-carboxyvinyltransferase (EC 2.5.1.7). Genes: murA (B0I22_3046, A0A4R8I8N7)
  phosphoenolpyruvate + UDP-N-acetyl-alpha-D-glucosamine = UDP-N-acetyl-3-O-(1-carboxyvinyl)-alpha-D-glucosamine + phosphate [RHEA:18681]
Member: UDP-N-acetylmuramate--L-alanine ligase (EC 6.3.2.8). Genes: murC (B0I22_2051, A0A4R8I6A1)
  UDP-N-acetyl-alpha-D-muramate + L-alanine + ATP = UDP-N-acetyl-alpha-D-muramoyl-L-alanine + ADP + phosphate + H(+) [RHEA:23372]
Member: UDP-N-acetylmuramoyl-L-alanyl-D-glutamate--2,6-diaminopimelate ligase (EC 6.3.2.13). Genes: murE (B0I22_2058, A0A4R8I725)
  UDP-N-acetyl-alpha-D-muramoyl-L-alanyl-D-glutamate + meso-2,6-diaminopimelate + ATP = UDP-N-acetyl-alpha-D-muramoyl-L-alanyl-gamma-D-glutamyl-meso-2,6-diaminopimelate + ADP + phosphate + H(+) [RHEA:23676]
Member: peptidoglycan glycosyltransferase (EC 2.4.99.28). Genes: mtgA (B0I22_3248, A0A4V3H2E2)
  [GlcNAc-(1->4)-Mur2Ac(oyl-L-Ala-gamma-D-Glu-L-Lys-D-Ala-D-Ala)](n)-di-trans,octa-cis-undecaprenyl diphosphate + beta-D-GlcNAc-(1->4)-Mur2Ac(oyl-L-Ala-gamma-D-Glu-L-Lys-D-Ala-D-Ala)-di-trans,octa-cis-undecaprenyl diphosphate = [GlcNAc-(1->4)-Mur2Ac(oyl-L-Ala-gamma-D-Glu-L-Lys-D-Ala-D-Ala)](n+1)-di-trans,octa-cis-undecaprenyl diphosphate + di-trans,octa-cis-undecaprenyl diphosphate + H(+) [RHEA:23708]
Member: UDP-N-acetylmuramoyl-tripeptide--D-alanyl-D-alanine ligase (EC 6.3.2.10). Genes: murF (B0I22_0235, A0A4R8I862)
  D-alanyl-D-alanine + UDP-N-acetyl-alpha-D-muramoyl-L-alanyl-gamma-D-glutamyl-meso-2,6-diaminopimelate + ATP = UDP-N-acetyl-alpha-D-muramoyl-L-alanyl-gamma-D-glutamyl-meso-2,6-diaminopimeloyl-D-alanyl-D-alanine + ADP + phosphate + H(+) [RHEA:28374]
Member: phospho-N-acetylmuramoyl-pentapeptide-transferase (EC 2.7.8.13). Genes: mraY (B0I22_2056, A0A4R8I655)
  UDP-N-acetyl-alpha-D-muramoyl-L-alanyl-gamma-D-glutamyl-meso-2,6-diaminopimeloyl-D-alanyl-D-alanine + di-trans,octa-cis-undecaprenyl phosphate = di-trans,octa-cis-undecaprenyl diphospho-N-acetyl-alpha-D-muramoyl-L-alanyl-D-glutamyl-meso-2,6-diaminopimeloyl-D-alanyl-D-alanine + UMP [RHEA:28386]
Member: undecaprenyldiphospho-muramoylpentapeptide beta-N-acetylglucosaminyltransferase (EC 2.4.1.227). Genes: murG (B0I22_2053, A0A4R8IG45)
  di-trans,octa-cis-undecaprenyl diphospho-N-acetyl-alpha-D-muramoyl-L-alanyl-D-glutamyl-meso-2,6-diaminopimeloyl-D-alanyl-D-alanine + UDP-N-acetyl-alpha-D-glucosamine = di-trans,octa-cis-undecaprenyl diphospho-[N-acetyl-alpha-D-glucosaminyl-(1->4)]-N-acetyl-alpha-D-muramoyl-L-alanyl-D-glutamyl-meso-2,6-diaminopimeloyl-D-alanyl-D-alanine + UDP + H(+) [RHEA:31227]
Other members. Genes: B0I22_2956 (A0A4V6QBQ0)
